Tricarboxylic acid cycle in Streptomyces violaceusniger Tu 4113

Class: Carbohydrate metabolism. Proteins placed by automatic annotation (unreviewed entries).

Sub-pathway: isocitrate from oxaloacetate
Step 1 of 2: citrate synthase (unknown stereospecificity) (EC 2.3.3.16); citrate (Si)-synthase (EC 2.3.3.1). Genes: Strvi_8029 (G2P7P0)
  oxaloacetate + acetyl-CoA + H2O = citrate + CoA + H(+) [RHEA:16845]
Step 2 of 2: aconitate hydratase (EC 4.2.1.3). Genes: Strvi_2272 (G2PCH0)
  citrate = D-threo-isocitrate [RHEA:10336]

Sub-pathway: succinyl-CoA from 2-oxoglutarate (dehydrogenase route)
Step 1 of 1: dihydrolipoyllysine-residue succinyltransferase (EC 2.3.1.61); oxoglutarate dehydrogenase (succinyl-transferring) (EC 1.2.4.2); 2-oxoglutarate decarboxylase (EC 4.1.1.71); 2-hydroxy-3-oxoadipate synthase (EC 2.2.1.5). Genes: Strvi_1610 (G2P237)
  N(6)-[(R)-dihydrolipoyl]-L-lysyl-[protein] + succinyl-CoA = N(6)-[(R)-S(8)-succinyldihydrolipoyl]-L-lysyl-[protein] + CoA [RHEA:15213]
  N(6)-[(R)-lipoyl]-L-lysyl-[protein] + 2-oxoglutarate + H(+) = N(6)-[(R)-S(8)-succinyldihydrolipoyl]-L-lysyl-[protein] + CO2 [RHEA:12188]
  2-oxoglutarate + H(+) = succinate semialdehyde + CO2 [RHEA:10524]
  glyoxylate + 2-oxoglutarate + H(+) = 2-hydroxy-3-oxoadipate + CO2 [RHEA:14341]

Sub-pathway: succinate from succinyl-CoA (ligase route)
Step 1 of 1: succinate--CoA ligase (ADP-forming) (EC 6.2.1.5); succinate--CoA ligase (GDP-forming) (EC 6.2.1.4). Genes: sucC (Strvi_2642, G2NYR3), sucD (Strvi_2643, G2NYR4), sucD (Strvi_8650, G2P1K5), sucC (Strvi_8651, G2P1K6)
  succinate + ATP + CoA = succinyl-CoA + ADP + phosphate [RHEA:17661]
  GTP + succinate + CoA = succinyl-CoA + GDP + phosphate [RHEA:22120]

Sub-pathway: fumarate from succinate (eukaryal route)
Step 1 of 1: succinate dehydrogenase (EC 1.3.5.1). Genes: Strvi_8617 (G2P1H6)
  a quinone + succinate = fumarate + a quinol [RHEA:40523]

Sub-pathway: (S)-malate from fumarate
Step 1 of 1: fumarate hydratase (EC 4.2.1.2). Genes: fumC (Strvi_1279, G2PBV8), fumC (Strvi_1355, G2PDE6)
  (S)-malate = fumarate + H2O [RHEA:12460]

Not placed at a step:
Other members. Genes: Strvi_7376 (G2NWC2), Strvi_8708 (G2P9B8)
